Organism: Phyllostachys edulis
Source: MapMan bin assignment (PLAZA 5.0)

Genes assigned to this bin (1):
- PH02Gene04315

MapMan bin: Lipid metabolism > glycerolipid biosynthesis > triacylglycerol > acyl-CoA:diacylglycerol acyltransferase activities > cytosolic acyl-CoA:diacylglycerol acyltransferase (DGAT3)
Identifier: 5.2.3.1.3
Parent bin: Lipid metabolism > glycerolipid biosynthesis > triacylglycerol > acyl-CoA:diacylglycerol acyltransferase activities
